Cellular respiration > oxidative phosphorylation > cytochrome c oxidase complex > accessory assembly components > component COX14
Cucumis sativus L., MapMan bin assignment (PLAZA 5.0)

Identifier: 2.4.5.2.2
Parent bin: Cellular respiration > oxidative phosphorylation > cytochrome c oxidase complex > accessory assembly components

Genes assigned to this bin (1):
- CsaV3_1G008140
